A KEGG organism pathway
Organism: Svornostia abyssi (Prokaryotes > Bacteria > Actinomycetota > Svornostia)
Genes are placed on KEGG's reference pathway by orthology. The organism may not use every step.

[Reaction sequence 1]
1) L-Serine => O-Acetyl-L-serine. L-Serine + Acetyl-CoA <=> O-Acetyl-L-serine + CoA (R00586, EC 2.3.1.30). Catalysed by serine O-acetyltransferase: LRS13_23180, LRS13_25030.
2) O-Acetyl-L-serine + Hydrogen sulfide => L-Cysteine. O-Acetyl-L-serine + Hydrogen sulfide <=> L-Cysteine + Acetate (R00897, EC 2.5.1.47). Catalysed by cysteine synthase: cysK (LRS13_16265), cysK (LRS13_25035).

[Reaction sequence 2 (genes listed for only part of it)]
1) Sulfate <=> Adenylyl sulfate. ATP + Sulfate <=> Diphosphate + Adenylyl sulfate (R00529, EC 2.7.7.4). Catalysed by bifunctional enzyme CysN/CysC: cysC (LRS13_23110); sulfate adenylyltransferase subunit 1: LRS13_01215; sulfate adenylyltransferase subunit 2: cysD (LRS13_01210), cysD (LRS13_23115).
2) Adenylyl sulfate => 3'-Phosphoadenylyl sulfate. ATP + Adenylyl sulfate <=> ADP + 3'-Phosphoadenylyl sulfate (R00509, EC 2.7.1.25). Catalysed by bifunctional enzyme CysN/CysC: cysC.
3) 3'-Phosphoadenylyl sulfate => Sulfite. Thioredoxin + 3'-Phosphoadenylyl sulfate <=> Thioredoxin disulfide + Sulfite + Adenosine 3',5'-bisphosphate (R02021, EC 1.8.4.8). Catalysed by phosphoadenosine phosphosulfate reductase: LRS13_01200.
4) Sulfite <=> Hydrogen sulfide. Reaction R00858 or R00859. No gene is listed for this step.

[Further reactions]
* Hydrogen sulfide => Polysulfide. n Hydrogen sulfide + n Quinone <=> Polysulfide + n Hydroquinone (R10152, EC 1.8.5.4). Catalysed by sulfide:quinone oxidoreductase: LRS13_00650, LRS13_16955.
* Thiosulfate => Sulfite. Thiosulfate + Cyanide ion <=> Sulfite + Thiocyanate (R01931, EC 2.8.1.1). Catalysed by thiosulfate/3-mercaptopyruvate sulfurtransferase: LRS13_07620.
* L-Homoserine => O-Succinyl-L-homoserine. Succinyl-CoA + L-Homoserine <=> CoA + O-Succinyl-L-homoserine (R01777, EC 2.3.1.46). Catalysed by homoserine O-acetyltransferase/O-succinyltransferase: LRS13_08140.
* Alkanesulfonate => Sulfite. Alkanesulfonate + Reduced FMN + Oxygen <=> Aldehyde + FMN + Sulfite + H2O (R07210, EC 1.14.14.5). Catalysed by FMN reductase: LRS13_07740, LRS13_07745; alkanesulfonate monooxygenase: LRS13_07735.
* Methanesulfonic acid => Sulfite. Methanesulfonic acid + Reduced FMN + Oxygen <=> FMN + Sulfite + H2O + Formaldehyde (R10206, EC 1.14.14.34, 1.14.14.5). Catalysed by FMN reductase: LRS13_07740, LRS13_07745; alkanesulfonate monooxygenase: LRS13_07735.

[Other genes on the map]
* LRS13_16070: sulfate ABC transporter substrate-binding protein [K23163]
* cysT (LRS13_16075): sulfate ABC transporter permease subunit CysT [K02046]
* cysW (LRS13_16080): sulfate ABC transporter permease subunit CysW [K02047]
* LRS13_16085: sulfate ABC transporter ATP-binding protein [K02045; EC 7.3.2.3]
* LRS13_19335: ABC transporter permease subunit [K15554]
* LRS13_12400: ABC transporter ATP-binding protein [K15555; EC 7.6.2.14]

This pathway is Sulfur metabolism - Svornostia abyssi.
KEGG pathway pbaj00920
Class: Metabolism > Energy metabolism

[Modules complete in this genome]
* Cysteine biosynthesis, serine => cysteine (M00021)
